L-proline biosynthesis in Zygosaccharomyces mellis

Class: Amino-acid biosynthesis. Proteins placed by automatic annotation (unreviewed entries).

Sub-pathway: L-glutamate 5-semialdehyde from L-glutamate
Step 2 of 2: glutamate-5-semialdehyde dehydrogenase (EC 1.2.1.41). Genes: PRO2 (ZYGM_003730, A0A4C2DZY8)
  L-glutamate 5-semialdehyde + phosphate + NADP(+) = L-glutamyl 5-phosphate + NADPH + H(+) [RHEA:19541]

Sub-pathway: L-glutamate 5-semialdehyde from L-ornithine
Step 1 of 1: ornithine aminotransferase (EC 2.6.1.13). Genes: CAR2 (ZYGM_002070, A0A4C2E366)
  a 2-oxocarboxylate + L-ornithine = L-glutamate 5-semialdehyde + an L-alpha-amino acid [RHEA:13877]

Sub-pathway: L-proline from L-glutamate 5-semialdehyde
Step 1 of 1: pyrroline-5-carboxylate reductase (EC 1.5.1.2). Genes: PRO3 (ZYGM_002190, A0A4C2E7F4)
  L-proline + NADP(+) = (S)-1-pyrroline-5-carboxylate + NADPH + 2 H(+) [RHEA:14109]
